Pathway: Phosphatidylinositol signaling system - Paramisgurnus dabryanus (large-scale loach)
KEGG pathway pdab04070
Organism: Paramisgurnus dabryanus (large-scale loach) (Eukaryotes > Animals > Fishes > Cypriniformes)
Derived from the reference map by orthology, which does not show that the pathway is active here.
Class: Environmental Information Processing > Signal transduction

## Reactions
1D-myo-Inositol 3-phosphate => myo-Inositol. 1D-myo-Inositol 3-phosphate + H2O <=> myo-Inositol + Orthophosphate (R01187, EC 3.1.3.25). Catalysed by myo-inositol-1(or 4)-monophosphatase: impa1 (135766880), impa2 (135785402).
myo-Inositol + CDP-diacylglycerol => 1-Phosphatidyl-D-myo-inositol. CDP-diacylglycerol + myo-Inositol <=> CMP + 1-Phosphatidyl-D-myo-inositol (R01802, EC 2.7.8.11). Catalysed by CDP-diacylglycerol--inositol 3-phosphatidyltransferase: cdipt (135733906).
1-Phosphatidyl-D-myo-inositol => 1,2-Diacyl-sn-glycerol + Inositol 1-phosphate. 1-Phosphatidyl-D-myo-inositol + H2O <=> Inositol 1-phosphate + 1,2-Diacyl-sn-glycerol (R03332, EC 3.1.4.11). Catalysed by phosphatidylinositol phospholipase C, gamma-1: plcg1 (135775969); phosphatidylinositol phospholipase C, delta: plcd3b (135720481), plcd4a (135725948), plcd4b (135733445), plcd3a (135737661), plcd1a (135740094), plcd1b (135766777); phosphatidylinositol phospholipase C, beta: plcb1 (135736290), plcb4a (135736301), plcb2 (135736367), plcb1l (135741364), 135761089, plcb3 (135778603); phosphatidylinositol phospholipase C, gamma-2: 135773725; phosphatidylinositol phospholipase C, epsilon: plce1 (135720549).
Inositol 1-phosphate => myo-Inositol. Inositol 1-phosphate + H2O <=> myo-Inositol + Orthophosphate (R01185, EC 3.1.3.25). Catalysed by myo-inositol-1(or 4)-monophosphatase: impa1, impa2.
1,2-Diacyl-sn-glycerol => Phosphatidate. ATP + 1,2-Diacyl-sn-glycerol <=> ADP + Phosphatidate (R02240, EC 2.7.1.107). Catalysed by diacylglycerol kinase (ATP): 135719455, 135730757, dgkg (135733151), dgki (135746960), 135770668, dgkaa (135775339), dgkza (135778847), dgkzb (135781153), 135782384, dgkh (135782631).
Phosphatidate => CDP-diacylglycerol. CTP + Phosphatidate <=> Diphosphate + CDP-diacylglycerol (R01799, EC 2.7.7.41). Catalysed by phosphatidate cytidylyltransferase: cds2 (135732528), cds1 (135748891).
1-Phosphatidyl-D-myo-inositol => 1-Phosphatidyl-1D-myo-inositol 4-phosphate. ATP + 1-Phosphatidyl-D-myo-inositol <=> ADP + 1-Phosphatidyl-1D-myo-inositol 4-phosphate (R03361, EC 2.7.1.67). Catalysed by phosphatidylinositol 4-kinase A: pi4kab (135730409), pi4kaa (135745440); phosphatidylinositol 4-kinase type 2: pi4k2b (135735863), pi4k2a (135785663); phosphatidylinositol 4-kinase B: pi4kb (135788973).
1-Phosphatidyl-1D-myo-inositol 4-phosphate => 1-Phosphatidyl-D-myo-inositol 4,5-bisphosphate. ATP + 1-Phosphatidyl-1D-myo-inositol 4-phosphate <=> ADP + 1-Phosphatidyl-D-myo-inositol 4,5-bisphosphate (R03469, EC 2.7.1.68). Catalysed by 1-phosphatidylinositol-4-phosphate 5-kinase: pip5k1ca (135727819), pip5k1bb (135730419), pip5k1cb (135744337), pip5k1ab (135751877), pip5k1aa (135777900), pip5k1ba (135779513).
1-Phosphatidyl-D-myo-inositol 4,5-bisphosphate => D-myo-Inositol 1,4,5-trisphosphate + 1,2-Diacyl-sn-glycerol. 1-Phosphatidyl-D-myo-inositol 4,5-bisphosphate + H2O <=> D-myo-Inositol 1,4,5-trisphosphate + 1,2-Diacyl-sn-glycerol (R03435, EC 3.1.4.11). Catalysed by phosphatidylinositol phospholipase C, gamma-1: plcg1; phosphatidylinositol phospholipase C, delta: plcd3b, plcd4a, plcd4b, plcd3a, plcd1a, plcd1b; phosphatidylinositol phospholipase C, beta: plcb1, plcb4a, plcb2, plcb1l, 135761089, plcb3; phosphatidylinositol phospholipase C, gamma-2: 135773725; phosphatidylinositol phospholipase C, epsilon: plce1.
D-myo-Inositol 1,4,5-trisphosphate => 1D-myo-Inositol 1,4-bisphosphate. D-myo-Inositol 1,4,5-trisphosphate + H2O <=> 1D-myo-Inositol 1,4-bisphosphate + Orthophosphate (R03394, EC 3.1.3.56). Catalysed by inositol polyphosphate 5-phosphatase INPP5A: inpp5l (135729720), 135786543.
1D-myo-Inositol 1,4-bisphosphate => myo-Inositol 4-phosphate. 1D-myo-Inositol 1,3,4-trisphosphate + H2O <=> D-myo-Inositol 3,4-bisphosphate + Orthophosphate (R03427, EC 3.1.3.57). Catalysed by inositol polyphosphate 1-phosphatase: inpp1 (135719296).
myo-Inositol 4-phosphate => myo-Inositol. myo-Inositol 4-phosphate + H2O <=> myo-Inositol + Orthophosphate (R01186, EC 3.1.3.25). Catalysed by myo-inositol-1(or 4)-monophosphatase: impa1, impa2.
D-myo-Inositol 1,4,5-trisphosphate => 1D-myo-Inositol 1,3,4,5-tetrakisphosphate. ATP + D-myo-Inositol 1,4,5-trisphosphate <=> ADP + 1D-myo-Inositol 1,3,4,5-tetrakisphosphate (R03433, EC 2.7.1.127). Catalysed by 1D-myo-inositol-triphosphate 3-kinase: itpkb (135738233), itpkcb (135773437), itpkca (135776249), itpka (135778010).
1D-myo-Inositol 1,3,4,5-tetrakisphosphate => 1D-myo-Inositol 1,3,4-trisphosphate. 1D-myo-Inositol 1,3,4,5-tetrakisphosphate + H2O <=> 1D-myo-Inositol 1,3,4-trisphosphate + Orthophosphate (R03430, EC 3.1.3.56). Catalysed by inositol polyphosphate 5-phosphatase INPP5A: inpp5l, 135786543.
1D-myo-Inositol 1,3,4-trisphosphate => D-myo-Inositol 3,4-bisphosphate. 1D-myo-Inositol 1,4-bisphosphate + H2O <=> myo-Inositol 4-phosphate + Orthophosphate (R03393, EC 3.1.3.57). Catalysed by inositol polyphosphate 1-phosphatase: inpp1.
1D-myo-Inositol 1,3,4-trisphosphate => 1D-myo-Inositol 1,3,4,6-tetrakisphosphate. ATP + 1D-myo-Inositol 1,3,4-trisphosphate <=> ADP + 1D-myo-Inositol 1,3,4,6-tetrakisphosphate (R03429, EC 2.7.1.159). Catalysed by inositol-1,3,4-trisphosphate 5/6-kinase / inositol-tetrakisphosphate 1-kinase: itpk1a (135738825), itpk1b (135778126).
1D-myo-Inositol 1,3,4,6-tetrakisphosphate => 1D-myo-Inositol 1,3,4,5,6-pentakisphosphate. ATP + 1D-myo-Inositol 1,3,4,6-tetrakisphosphate <=> ADP + 1D-myo-Inositol 1,3,4,5,6-pentakisphosphate (R03478, EC 2.7.1.140). Catalysed by inositol-polyphosphate multikinase: ipmkb (135720568), ipmka (135786591).
1D-myo-Inositol 1,3,4,5,6-pentakisphosphate => Phytic acid. Phytic acid + ADP <=> 1D-myo-Inositol 1,3,4,5,6-pentakisphosphate + ATP (R05202, EC 2.7.1.158). Catalysed by inositol-pentakisphosphate 2-kinase: ippk (135724696).
Phytic acid => 1-Diphosinositol pentakisphosphate. ATP + Phytic acid <=> ADP + 1-Diphosinositol pentakisphosphate (R05799, EC 2.7.4.24). Catalysed by inositol-hexakisphosphate/diphosphoinositol-pentakisphosphate 1-kinase: ppip5k2 (135753651), ppip5k1a (135778679), ppip5k1b (135781395).
1-Diphosinositol pentakisphosphate => 1D-myo-Inositol 1,5-bis(diphosphate) 2,3,4,6-tetrakisphosphate. ATP + 1-Diphosinositol pentakisphosphate <=> ADP + 1D-myo-Inositol 1,5-bis(diphosphate) 2,3,4,6-tetrakisphosphate (R10548, EC 2.7.4.21). Catalysed by inositol-hexakisphosphate 5-kinase: ip6k1 (135740841), ip6k2b (135757977), ip6k2a (135770136).
Phytic acid => 5-PP-InsP5. ATP + Phytic acid <=> ADP + 5-PP-InsP5 (R09087, EC 2.7.4.21). Catalysed by inositol-hexakisphosphate 5-kinase: ip6k1, ip6k2b, ip6k2a.
5-PP-InsP5 => 1D-myo-Inositol 1,5-bis(diphosphate) 2,3,4,6-tetrakisphosphate. ATP + 5-PP-InsP5 <=> ADP + 1D-myo-Inositol 1,5-bis(diphosphate) 2,3,4,6-tetrakisphosphate (R08964, EC 2.7.4.24). Catalysed by inositol-hexakisphosphate/diphosphoinositol-pentakisphosphate 1-kinase: ppip5k2, ppip5k1a, ppip5k1b.
1D-myo-Inositol 1,3,4-trisphosphate => D-myo-Inositol 1,3-bisphosphate. 1D-myo-Inositol 1,3,4-trisphosphate + H2O <=> D-myo-Inositol 1,3-bisphosphate + Orthophosphate (R10950, EC 3.1.3.66). Catalysed by inositol polyphosphate-4-phosphatase: inpp4ab (135717840), inpp4aa (135782546), inpp4b (135785715).
D-myo-Inositol 1,3-bisphosphate => Inositol 1-phosphate. D-myo-Inositol 1,3-bisphosphate + H2O <=> Inositol 1-phosphate + Orthophosphate (R03330, EC 3.1.3.64). Catalysed by myotubularin: mtm1 (135730830).
1D-myo-Inositol 1,3,4,5-tetrakisphosphate => 1D-myo-Inositol 1,3,4,5,6-pentakisphosphate. ATP + 1D-myo-Inositol 1,3,4,5-tetrakisphosphate <=> ADP + 1D-myo-Inositol 1,3,4,5,6-pentakisphosphate (R10953, EC 2.7.1.151). Catalysed by inositol-polyphosphate multikinase: ipmkb, ipmka.
D-myo-Inositol 1,4,5-trisphosphate => 1D-myo-Inositol 1,4,5,6-tetrakisphosphate. ATP + D-myo-Inositol 1,4,5-trisphosphate <=> ADP + 1D-myo-Inositol 1,4,5,6-tetrakisphosphate (R05800, EC 2.7.1.151). Catalysed by inositol-polyphosphate multikinase: ipmkb, ipmka.
1D-myo-Inositol 1,4,5,6-tetrakisphosphate => 1D-myo-Inositol 1,3,4,5,6-pentakisphosphate. ATP + 1D-myo-Inositol 1,4,5,6-tetrakisphosphate <=> ADP + 1D-myo-Inositol 1,3,4,5,6-pentakisphosphate (R05801, EC 2.7.1.151). Catalysed by inositol-polyphosphate multikinase: ipmkb, ipmka.
1-Phosphatidyl-D-myo-inositol 4,5-bisphosphate => 1-Phosphatidyl-1D-myo-inositol 4-phosphate. 1-Phosphatidyl-D-myo-inositol 4,5-bisphosphate + H2O <=> 1-Phosphatidyl-1D-myo-inositol 4-phosphate + Orthophosphate (R04404, EC 3.1.3.36). Catalysed by inositol polyphosphate 5-phosphatase INPP5B/F: inpp5b (135728205), ocrl (135757350); inositol polyphosphate 5-phosphatase INPP5E: inpp5e (135774323); synaptojanin: synj1 (135739910).
1-Phosphatidyl-1D-myo-inositol 4-phosphate => 1-Phosphatidyl-1D-myo-inositol 3,4-bisphosphate. ATP + 1-Phosphatidyl-1D-myo-inositol 4-phosphate <=> ADP + 1-Phosphatidyl-1D-myo-inositol 3,4-bisphosphate (R05795, EC 2.7.1.154). Catalysed by phosphatidylinositol-4-phosphate 3-kinase: pik3c2b (135718952), pik3c2a (135773490); phosphoinositide-3-kinase regulatory subunit alpha/beta/delta: pik3r3b (135746110), pik3r2 (135766830), pik3r1 (135774448).
1-Phosphatidyl-1D-myo-inositol 3,4-bisphosphate => 1-Phosphatidyl-1D-myo-inositol 3-phosphate. D-myo-Inositol 3,4-bisphosphate + H2O <=> 1D-myo-Inositol 3-phosphate + Orthophosphate (R04372, EC 3.1.3.66). Catalysed by inositol polyphosphate-4-phosphatase: inpp4ab, inpp4aa, inpp4b.
1-Phosphatidyl-1D-myo-inositol 3-phosphate => 1-Phosphatidyl-D-myo-inositol. 1-Phosphatidyl-1D-myo-inositol 3-phosphate + H2O <=> 1-Phosphatidyl-D-myo-inositol + Orthophosphate (R03363, EC 3.1.3.64, 3.1.3.67). Catalysed by myotubularin: mtm1; phosphatidylinositol-3,4,5-trisphosphate 3-phosphatase and dual-specificity protein phosphatase PTEN: ptenb (135720441), ptena (135727229).
1-Phosphatidyl-D-myo-inositol => 1-Phosphatidyl-1D-myo-inositol 3-phosphate. ATP + 1-Phosphatidyl-D-myo-inositol <=> ADP + 1-Phosphatidyl-1D-myo-inositol 3-phosphate (R03362, EC 2.7.1.137, 2.7.1.154). Catalysed by phosphatidylinositol 3-kinase: pik3c3 (135730800); phosphatidylinositol-4-phosphate 3-kinase: pik3c2b, pik3c2a; phosphoinositide-3-kinase regulatory subunit alpha/beta/delta: pik3r3b, pik3r2, pik3r1.
1-Phosphatidyl-1D-myo-inositol 3-phosphate => 1-Phosphatidyl-1D-myo-inositol 3,5-bisphosphate. ATP + 1-Phosphatidyl-1D-myo-inositol 3-phosphate <=> ADP + 1-Phosphatidyl-1D-myo-inositol 3,5-bisphosphate (R05802, EC 2.7.1.150). Catalysed by 1-phosphatidylinositol-3-phosphate 5-kinase: pikfyve (135733334).
1-Phosphatidyl-1D-myo-inositol 3,5-bisphosphate => 1-Phosphatidyl-1D-myo-inositol 5-phosphate. 1-Phosphatidyl-1D-myo-inositol 3,5-bisphosphate + H2O <=> 1-Phosphatidyl-1D-myo-inositol 5-phosphate + Orthophosphate (R10928, EC 3.1.3.95). Catalysed by myotubularin: mtm1; myotubularin-related protein 1/2: mtmr1a (135730832), mtmr2 (135732454), mtmr1b (135776523); myotubularin-related protein 3/4: mtmr3 (135730369), 135732762, mtmr4 (135732791); myotubularin-related protein 6/7/8: mtmr8 (135732506), mtmr7b (135735870), mtmr6 (135740203), mtmr7a (135754931).
1-Phosphatidyl-1D-myo-inositol 5-phosphate => 1-Phosphatidyl-D-myo-inositol 4,5-bisphosphate. ATP + 1-Phosphatidyl-1D-myo-inositol 5-phosphate <=> ADP + 1-Phosphatidyl-D-myo-inositol 4,5-bisphosphate (R05803, EC 2.7.1.149). Catalysed by 1-phosphatidylinositol-5-phosphate 4-kinase: pip4k2cb (135719481), pip4k2aa (135740059), pip4k2ab (135766788), pip4k2ca (135775242).
1-Phosphatidyl-D-myo-inositol 4,5-bisphosphate => Phosphatidylinositol-3,4,5-trisphosphate. ATP + 1-Phosphatidyl-D-myo-inositol 4,5-bisphosphate <=> ADP + Phosphatidylinositol-3,4,5-trisphosphate (R04545, EC 2.7.1.153). Catalysed by phosphatidylinositol-4,5-bisphosphate 3-kinase catalytic subunit alpha/beta/delta: pik3ca (135718769), 135764998, pik3cb (135771583), pik3cd (135775399); phosphoinositide-3-kinase regulatory subunit alpha/beta/delta: pik3r3b, pik3r2, pik3r1.
Phosphatidylinositol-3,4,5-trisphosphate => 1-Phosphatidyl-D-myo-inositol 4,5-bisphosphate. Phosphatidylinositol-3,4,5-trisphosphate + H2O <=> 1-Phosphatidyl-D-myo-inositol 4,5-bisphosphate + Orthophosphate (R04513, EC 3.1.3.67). Catalysed by phosphatidylinositol-3,4,5-trisphosphate 3-phosphatase and dual-specificity protein phosphatase PTEN: ptenb, ptena.
1-Phosphatidyl-D-myo-inositol 4,5-bisphosphate => 1-Phosphatidyl-1D-myo-inositol 5-phosphate. 1-Phosphatidyl-D-myo-inositol 4,5-bisphosphate + H2O <=> 1-Phosphatidyl-1D-myo-inositol 5-phosphate + Orthophosphate (R08981, EC 3.1.3.78). Catalysed by phosphatidylinositol-4,5-bisphosphate 4-phosphatase: pip4p1b (135735788), pip4p1a (135744113), pip4p2 (135780021).
Phosphatidylinositol-3,4,5-trisphosphate => 1-Phosphatidyl-1D-myo-inositol 3,4-bisphosphate. Phosphatidylinositol-3,4,5-trisphosphate + H2O <=> 1-Phosphatidyl-1D-myo-inositol 3,4-bisphosphate + Orthophosphate (R09827, EC 3.1.3.36, 3.1.3.86). Catalysed by inositol polyphosphate 5-phosphatase INPP5B/F: inpp5b, ocrl; phosphatidylinositol-3,4,5-trisphosphate 5-phosphatase 1: inpp5d (135718625); phosphatidylinositol-3,4,5-trisphosphate 5-phosphatase 2: inppl1b (135756511), inppl1a (135770641); inositol polyphosphate 5-phosphatase INPP5E: inpp5e; synaptojanin: synj1.
1-Phosphatidyl-1D-myo-inositol 3,4-bisphosphate => 1-Phosphatidyl-1D-myo-inositol 4-phosphate. 1-Phosphatidyl-1D-myo-inositol 3,4-bisphosphate + H2O <=> 1-Phosphatidyl-1D-myo-inositol 4-phosphate + Orthophosphate (R06875, EC 3.1.3.64). Catalysed by myotubularin: mtm1.
1-Phosphatidyl-1D-myo-inositol 4-phosphate => 1,2-Diacyl-sn-glycerol + 1D-myo-Inositol 1,4-bisphosphate. 1-Phosphatidyl-1D-myo-inositol 4-phosphate + H2O <=> 1D-myo-Inositol 1,4-bisphosphate + 1,2-Diacyl-sn-glycerol (R10952, EC 3.1.4.11). Catalysed by phosphatidylinositol phospholipase C, gamma-1: plcg1; phosphatidylinositol phospholipase C, delta: plcd3b, plcd4a, plcd4b, plcd3a, plcd1a, plcd1b; phosphatidylinositol phospholipase C, beta: plcb1, plcb4a, plcb2, plcb1l, 135761089, plcb3; phosphatidylinositol phospholipase C, gamma-2: 135773725; phosphatidylinositol phospholipase C, epsilon: plce1.
1-Phosphatidyl-1D-myo-inositol 4-phosphate => 1-Phosphatidyl-D-myo-inositol. 1-Phosphatidyl-1D-myo-inositol 4-phosphate + H2O <=> 1-Phosphatidyl-D-myo-inositol + Orthophosphate (R11680, EC 3.1.3.-). Catalysed by phosphatidylinositol 4-phosphatase: sacm1lb (135752145), sacm1la (135783239); phosphatidylinositol 4-phosphatase: inpp5f (135787028).
1-Phosphatidyl-D-myo-inositol => 1-Phosphatidyl-1D-myo-inositol 5-phosphate. ATP + 1-Phosphatidyl-D-myo-inositol <=> ADP + 1-Phosphatidyl-1D-myo-inositol 5-phosphate (R10951, EC 2.7.1.150). Catalysed by 1-phosphatidylinositol-3-phosphate 5-kinase: pikfyve.

## Other genes on the map
calm1b (135739111): (RefSeq) calmodulin-1b [K02183]
calml4a (135749166): (RefSeq) calmodulin-like protein 4a [K02183]
calm2b (135752077): (RefSeq) calmodulin 2b, (phosphorylase kinase, delta) isoform X1 [K02183]
calm3a (135771382): (RefSeq) calmodulin 3a (phosphorylase kinase, delta) [K02183]
calm3b (135776392): (RefSeq) calmodulin 3b (phosphorylase kinase, delta) isoform X1 [K02183]
calm1a (135777932): (RefSeq) calmodulin-1a [K02183]
calm2a (135787379): (RefSeq) calmodulin 2a (phosphorylase kinase, delta) [K02183]
prkcab (135732058): classical protein kinase C alpha type [K02677; EC 2.7.11.13]
itpr1b (135718748): (RefSeq) inositol 1,4,5-trisphosphate-gated calcium channel ITPR1 isoform X1 [K04958]
itpr1a (135757957): (RefSeq) inositol 1,4,5-trisphosphate-gated calcium channel ITPR1 isoform X1 [K04958]
itpr2 (135769517): inositol 1,4,5-triphosphate receptor type 2 [K04959]
itpr3 (135729291): (RefSeq) inositol 1,4,5-trisphosphate-gated calcium channel ITPR3 [K04960]
bpnt2 (135766355): Golgi-resident PAP phosphatase [K15759; EC 3.1.3.7]
prkcba (135735744): classical protein kinase C beta type [K19662; EC 2.7.11.13]
prkcbb (135763909): classical protein kinase C beta type [K19662; EC 2.7.11.13]
prkcg (135727854): classical protein kinase C gamma type [K19663; EC 2.7.11.13]
